L-proline degradation into L-glutamate in Hoeflea marina

Class: Amino-acid degradation. Proteins placed by automatic annotation (unreviewed entries).

Sub-pathway: L-glutamate from L-proline
Step 2 of 2: L-glutamate gamma-semialdehyde dehydrogenase (EC 1.2.1.88); proline dehydrogenase (EC 1.5.5.2). Genes: DFR52_10663 (A0A317PDR7)
  L-glutamate 5-semialdehyde + NAD(+) + H2O = L-glutamate + NADH + 2 H(+) [RHEA:30235]
  L-proline + a quinone = (S)-1-pyrroline-5-carboxylate + a quinol + H(+) [RHEA:23784]
